Glutathione metabolism - Rhodovulum sp. P5
KEGG pathway rhc00480
Organism: Rhodovulum sp. P5 (Prokaryotes > Bacteria > Alphaproteobacteria > Rhodovulum)
Genes are placed on KEGG's reference pathway by orthology. The organism may not use every step.
Class: Metabolism > Metabolism of other amino acids

Glutathione biosynthesis, glutamate => glutathione (module M00118, complete in this genome):
1) L-Glutamate => gamma-L-Glutamyl-L-cysteine. ATP + L-Glutamate + L-Cysteine <=> ADP + Orthophosphate + gamma-L-Glutamyl-L-cysteine (R00894, EC 6.3.2.2). Catalysed by glutamate---cysteine ligase: RGUI_2074; glutamate---cysteine ligase / carboxylate-amine ligase: RGUI_3910.
2) gamma-L-Glutamyl-L-cysteine => Glutathione. ATP + gamma-L-Glutamyl-L-cysteine + Glycine <=> ADP + Orthophosphate + Glutathione (R00497, EC 6.3.2.3). Catalysed by glutathione synthase: RGUI_1630.

Further reactions:
* 5-Oxoproline => L-Glutamate. ATP + 5-Oxoproline + 2 H2O <=> ADP + Orthophosphate + L-Glutamate (R00251, EC 3.5.2.9). Catalysed by 5-oxoprolinase (ATP-hydrolysing) subunit A: RGUI_2570; 5-oxoprolinase (ATP-hydrolysing) subunit B: RGUI_3266; 5-oxoprolinase (ATP-hydrolysing) subunit C: RGUI_3267.
* NADPH + Glutathione disulfide => NADP+ + Glutathione. 2 Glutathione + NADP+ <=> Glutathione disulfide + NADPH + H+ (R00115, EC 1.8.1.7). Catalysed by glutathione reductase (NADPH): RGUI_1210.
* Glutathione => Glutathione disulfide. Hydrogen peroxide + 2 Glutathione <=> Glutathione disulfide + 2 H2O (R00274, EC 1.11.1.9). Catalysed by glutathione peroxidase: RGUI_2926.
* Glutathione => Cys-Gly + L-Glutamate. Glutathione + H2O <=> Cys-Gly + L-Glutamate (R00494, EC 3.4.19.13). Catalysed by gamma-glutamyltranspeptidase / glutathione hydrolase: RGUI_2372, RGUI_4314, RGUI_4315.
* Cys-Gly => Glycine + L-Cysteine. Cys-Gly + H2O <=> L-Cysteine + Glycine (R00899, EC 3.4.11.1, 3.4.11.2). Catalysed by leucyl aminopeptidase: RGUI_1508, RGUI_3330; aminopeptidase N: RGUI_3447.
* Glutathione + L-Amino acid => (5-L-Glutamyl)-L-amino acid + Cys-Gly. Glutathione + L-Amino acid <=> Cys-Gly + (5-L-Glutamyl)-L-amino acid (R01262, EC 2.3.2.2). Catalysed by gamma-glutamyltranspeptidase / glutathione hydrolase: RGUI_2372, RGUI_4314, RGUI_4315.
* RX + Glutathione => R-S-Glutathione. RX + Glutathione <=> Halide + R-S-Glutathione (R03522, EC 2.5.1.18). Catalysed by glutathione S-transferase: RGUI_0438, RGUI_0915, RGUI_2289, RGUI_3291, RGUI_3393.
* R-S-Glutathione => R-S-Cysteinylglycine + L-Glutamate. R-S-Glutathione + H2O <=> R-S-Cysteinylglycine + L-Glutamate (R03916, EC 2.3.2.2). Catalysed by gamma-glutamyltranspeptidase / glutathione hydrolase: RGUI_2372, RGUI_4314, RGUI_4315.
* R-S-Cysteinylglycine => S-Substituted L-cysteine + Glycine. R-S-Cysteinylglycine + H2O <=> S-Substituted L-cysteine + Glycine (R04951, EC 3.4.11.1, 3.4.11.2). Catalysed by leucyl aminopeptidase: RGUI_1508, RGUI_3330; aminopeptidase N: RGUI_3447.
* Glutathione <=> Cys-Gly + 5-Oxoproline (R11861, EC 4.3.2.7). Catalysed by glutathione-specific gamma-glutamylcyclotransferase: RGUI_1418.
* Glutathione => Glutathione disulfide. 2 Glutathione + ROOH <=> Glutathione disulfide + H2O + ROH (R12578, EC 1.11.1.27). Catalysed by glutaredoxin/glutathione-dependent peroxiredoxin: RGUI_2694.
* NADP+ => NADPH. Isocitrate + NADP+ <=> 2-Oxoglutarate + CO2 + NADPH + H+ (R00267, EC 1.1.1.42). Catalysed by isocitrate dehydrogenase: RGUI_3540.
* NADP+ => NADPH. beta-D-Glucose 6-phosphate + NADP+ <=> D-Glucono-1,5-lactone 6-phosphate + NADPH + H+ (R02736, EC 1.1.1.363, 1.1.1.49). Catalysed by glucose-6-phosphate 1-dehydrogenase: RGUI_2208.
* L-Ornithine => Putrescine. L-Ornithine <=> Putrescine + CO2 (R00670, EC 4.1.1.17). Catalysed by ornithine decarboxylase: RGUI_1901.
* Putrescine => Spermidine. S-Adenosylmethioninamine + Putrescine <=> 5'-Methylthioadenosine + Spermidine (R01920, EC 2.5.1.16). Catalysed by spermidine synthase: RGUI_0995.
* Cadaverine => Aminopropylcadaverine. S-Adenosylmethioninamine + Cadaverine <=> 5'-Methylthioadenosine + Aminopropylcadaverine (R08359, EC 2.5.1.16). Catalysed by spermidine synthase: RGUI_0995.

Modules complete in this genome:
* Glutathione biosynthesis, glutamate => glutathione (M00118)
